Pathway: IgSF CAM signaling - Polistes canadensis
KEGG pathway pcf04517
Organism: Polistes canadensis (Eukaryotes > Animals > Insects > Hymenoptera)
The steps and any description are KEGG's general ones. This genome's genes are matched to them by orthology.

Interactions and regulation (reference wiring, genes placed by orthology):
- Nrg binds Nrg.
- Nrg activates 106785242 [ANK2]/106789620 [ANK2].
- 106785242 [ANK2]/106789620 [ANK2] binds beta-Spec/alpha-Spec.
- Fak activates Src64B.
- Src64B activates Rho1.
- sl activates D-myo-Inositol 1,4,5-trisphosphate.
- cno activates Rap1.
- 106785252 [RAPGEF2] activates Rap1.
- sli/106786396 [SLIT1] binds 106789203 [ROBO2].
- 106789203 [ROBO2] activates 106791189 [SRGAP] and Abl.
- 106789203 [ROBO2] inhibits Akt.
- Abl inhibits 106786614 [CTNNB1] by phosphorylation.
- 106791189 [SRGAP] inhibits Rho1.
- Akt inhibits 106787307 [GSK3B] by phosphorylation.
- 106787307 [GSK3B] inhibits 106786614 [CTNNB1] by phosphorylation.
- 106792277 [AIP3] activates Rap1.
- sli binds 106789203 [ROBO2].
- 106791189 [SRGAP] inhibits the complex of zip + Mlc-c.
- The complex of 106792221 [WASL] + Pak3/mbt activates Arp1/106786530 [ACTB_G1]/106786531 [ACTB_G1].
- cora binds alpha-Spec.
- IRSp53 indirectly activates Arp1/106786530 [ACTB_G1]/106786531 [ACTB_G1].
- Lar binds Lar.
- Lar activates Liprin-alpha and the complex of ckn + CASK/106792750 [CASK].
- Liprin-alpha activates Grip.
- sns binds sns and 106790994 [KIRREL].
- 106790994 [KIRREL] activates pyd, dock, the complex of 106788335 [PARD3] + par-6 + aPKC and CASK/106792750 [CASK].
- dock indirectly activates 106792221 [WASL].
- 106792221 [WASL] indirectly activates Arpc5 group (Arpc5, Arpc4, Arpc3A, Arpc1, Arp3, Arp2, Arpc2).
- Arpc5 group activates Arp1/106786530 [ACTB_G1]/106786531 [ACTB_G1].
- pyd indirectly activates 106792277 [AIP3].
- 106792277 [AIP3] activates Arp1/106786530 [ACTB_G1]/106786531 [ACTB_G1].
- sns activates pyd, dock and the complex of 106788335 [PARD3] + par-6 + aPKC.
- 106790994 [KIRREL] binds sns and 106790994 [KIRREL].
- Rho1 indirectly activates Fak and 106790573 [MYLK].
- Rho1 activates Actn.
- Actn binds Arp1/106786530 [ACTB_G1]/106786531 [ACTB_G1].
- Pkc53E indirectly activates 106786367 [P38], bsk and rl.
- Dok indirectly activates vap.
- cno activates smash, Actn, CAP and Vinc.
- smash activates Arp1/106786530 [ACTB_G1]/106786531 [ACTB_G1].
- Actn activates Arp1/106786530 [ACTB_G1]/106786531 [ACTB_G1].
- Rap1 indirectly activates 106788500 [IQGAP1].
- CAP activates Arp1/106786530 [ACTB_G1]/106786531 [ACTB_G1].
- Vinc activates Arp1/106786530 [ACTB_G1]/106786531 [ACTB_G1].
- CASK/106792750 [CASK] indirectly activates Arp1/106786530 [ACTB_G1]/106786531 [ACTB_G1].
- vari indirectly activates Arp1/106786530 [ACTB_G1]/106786531 [ACTB_G1].
- sl indirectly activates Calcium cation.
- sl indirectly activates rl.
- cora indirectly activates Arp1/106786530 [ACTB_G1]/106786531 [ACTB_G1].
- drk indirectly activates Pi3K21B/Pi3K92E.
- Pi3K21B/Pi3K92E indirectly activates Akt.
- Vav indirectly activates sl.
- Pi3K21B/Pi3K92E indirectly activates Pdk1.
- Pdk1 indirectly activates Akt.

Genes:
- 106790573: myosin-light-chain kinase [K00907; EC 2.7.11.18]
- Pi3K92E (106789415): phosphatidylinositol 4,5-bisphosphate 3-kinase catalytic subunit delta isoform [K00922; EC 2.7.1.153]
- sl (106786441): phosphatidylinositol phospholipase C, gamma-1 [K01116; EC 3.1.4.11]
- 106786614: catenin beta 1 [K02105]
- Pi3K21B (106792271): uncharacterized protein LOC106792271 [K02649]
- Pkc53E (106790123): protein kinase C, brain isozyme isoform X1 [K02677; EC 2.7.11.13]
- 106787307: glycogen synthase kinase-3 beta-like isoform X1 [K03083; EC 2.7.11.26]
- Traf6 (106788531): TNF receptor-associated factor 6 [K03175; EC 2.3.2.27]
- 106788335: partitioning defective 3 homolog [K04237]
- vap (106788257): Ras GTPase-activating protein 1 [K04352]
- Rap1 (106786548): Ras-related protein Rap-1A [K04353]
- Cad96Ca (106787566): fibroblast growth factor receptor 1 [K04362; EC 2.7.10.1]
- drk (106790925): protein enhancer of sevenless 2B [K04364]
- Dsor1 (106790392): dual specificity mitogen-activated protein kinase kinase dSOR1 [K04368; EC 2.7.12.2]
- rl (106786258): mitogen-activated protein kinase 1 [K04371; EC 2.7.11.24]
- Pak3 (106791633): p21-activated kinase 1 [K04409; EC 2.7.11.1]
- bsk (106786247): stress-activated protein kinase JNK isoform X1 [K04440; EC 2.7.11.24]
- 106786367: mitogen-activated protein kinase 14B-like isoform X1 [K04441; EC 2.7.11.24]
- Akt (106783605): RAC-gamma serine/threonine-protein kinase [K04456; EC 2.7.11.1]
- Rho1 (106786487): ras-like GTP-binding protein Rho1 isoform X1 [K04513]
- Appl (106790321): beta-amyloid-like protein [K04520]
- shaker (106787017): potassium voltage-gated channel Shaker-related subfamily A member 1 [K04874]
- IRSp53 (106791687): BAI1-associated protein 2 [K05627]
- 106792277: atrophin-1 interacting protein 3 (BAI1-associated protein 1) [K05631]
- 106786530: actin, muscle [K05692]
- 106786531: actin, muscle [K05692]
- Arp1 (106790823): actin-5C [K05692]
- Lar (106791425): tyrosine-protein phosphatase Lar isoform X1 [K05695; EC 3.1.3.48]
- Actn (106793025): actinin alpha 1/4 [K05699]
- Vinc (106786065): vinculin [K05700]
- pyd (106789845): tight junction protein 1 [K05701]
- cno (106788161): afadin [K05702]
- Src64B (106785189): tyrosine-protein kinase Src [K05704; EC 2.7.10.2]
- Fak (106784223): focal adhesion kinase 1 isoform X1 [K05725; EC 2.7.10.2]
- 106785169: C-terminal Src kinase [K05728; EC 2.7.10.4]
- Vav (106787763): guanine nucleotide exchange factor VAV [K05730]
- mbt (106790017): p21-activated kinase 5 [K05736; EC 2.7.11.1]
- Arpc5 (106784960): actin related protein 2/3 complex, subunit 5 [K05754]
- Arpc4 (106789390): actin related protein 2/3 complex, subunit 4 [K05755]
- Arpc3A (106789973): actin related protein 2/3 complex, subunit 3 [K05756]
- Arpc1 (106787781): actin related protein 2/3 complex, subunit 1A/1B [K05757]
- Arpc2 (106785788): actin related protein 2/3 complex, subunit 2 [K05758]
- aPKC (106784406): atypical protein kinase C iota type [K06069; EC 2.7.11.13]
- smash (106790965): serine-rich adhesin for platelets isoform X1 [K06084]
- CAP (106784378): sorbin and SH3 domain containing protein 1 [K06086]
- par-6 (106793518): partitioning defective protein 6 [K06093]
- CASK (106787108): peripheral plasma membrane protein CASK isoform X1 [K06103; EC 2.7.11.1]
- 106792750: peripheral plasma membrane protein CASK-like isoform X1 [K06103; EC 2.7.11.1]
- alpha-Spec (106786190): spectrin alpha, non-erythrocytic (fodrin) [K06114]
- beta-Spec (106788825): spectrin beta chain isoform X1 [K06115]
- Pdk1 (106787987): 3-phosphoinositide-dependent protein kinase 1 isoform X1 [K06276; EC 2.7.11.1]
- Fas2 (106785191): neural cell adhesion molecule [K06491]
- Abl (106789117): abelson tyrosine-protein kinase 1 [K06619; EC 2.7.10.2]
- 106789203: roundabout, axon guidance receptor 2 [K06754]
- Nrg (106793367): neuronal cell adhesion molecule [K06756]
- 106791812: cell adhesion molecule 2 [K06782]
- 106786396: slit 1 [K06838]
- sli (106793763): slit 2 [K06839]
- 106790908: netrin 1 [K06843]
- 106786660: tyrosine-protein phosphatase corkscrew isoform X1 [K07293; EC 3.1.3.48]
- 106787630: tubulin alpha chain-like [K07374]
- 106790274: tubulin alpha-1 chain [K07374]
- 106790275: tubulin alpha-1 chain-like [K07374]
- 106790284: tubulin alpha-2/alpha-4 chain-like [K07374]
- 106791389: tubulin alpha chain-like [K07374]
- 106793743: tubulin alpha-1 chain-like [K07374]
- NLG-4 (106790052): neuroligin-4, X-linked-like [K07378]
- Nrx-IV (106784319): contactin associated protein-like 2 [K07380]
- 106791189: SLIT-ROBO Rho GTPase activating protein [K07526]
- Arf51F (106789219): ADP-ribosylation factor 6 [K07941]
- 106785252: Rap guanine nucleotide exchange factor 2 [K08018]
- 106785242: nuclear anchorage protein 1-like [K09255]
- 106789620: ankyrin-2-like [K09255]
- zip (106788243): myosin heavy chain 9/10/11/14 [K10352]
- 106788936: dynein light chain 2, cytoplasmic [K10418]
- Mlc-c (106791118): myosin light chain 6 [K12751]
- Arr2 (106790865): arrestin-2 [K13805]
- 106788500: Ras GTPase-activating-like protein IQGAP1 [K16848]
- Arp2 (106788959): actin-related protein 2 [K17260]
- Arp3 (106793567): actin-related protein 3 [K18584]
- dock (106793108): NCK adaptor protein 2 [K19862]
- 106788021: metastasis suppressor protein 1 [K20128]
- Dok (106788315): docking protein 2 [K20234]
- Grip (106788895): glutamate receptor-interacting protein [K20251]
- ckn (106787130): CASK-interacting protein [K21952]
- 106792221: neural Wiskott-Aldrich syndrome protein [K23612]
- cora (106784217): band 4.1-like protein 1/2/3 [K23961]
- sns (106785968): nephrin [K24496]
- 106790994: Kirrel/Neph family protein [K25874]
- Liprin-alpha (106786711): liprin-alpha [K26226]
- vari (106789072): MAGUK p55 subfamily member 6 [K28619]
